Biotin biosynthesis in Blastomyces silverae

Class: Cofactor biosynthesis. Proteins placed by automatic annotation (unreviewed entries).

Other members. Genes: EMPG_17453 (A0A0H1B6I6), EMPG_17454 (A0A0H1B6N9)
